PpGpp biosynthesis in Acinetobacter larvae

Class: Purine metabolism. Proteins placed by automatic annotation (unreviewed entries).

Sub-pathway: ppGpp from GDP
Step 1 of 1: guanosine-3',5'-bis(diphosphate) 3'-diphosphatase (EC 3.1.7.2). Genes: BFG52_14640 (A0A1B2M363)
  guanosine 3',5'-bis(diphosphate) + H2O = GDP + diphosphate + H(+) [RHEA:14253]
